Glycerol degradation via glycerol kinase pathway in Nipponia nippon

Class: Polyol metabolism. Proteins placed by automatic annotation (unreviewed entries).

Sub-pathway: sn-glycerol 3-phosphate from glycerol
Step 1 of 1: glycerol kinase (EC 2.7.1.30). Genes: Y956_10108 (A0A091VTW1)
  glycerol + ATP = sn-glycerol 3-phosphate + ADP + H(+) [RHEA:21644]

Not placed at a step:
Other members. Genes: Y956_12973 (A0A091VFX0)
